# Carotenoid biosynthesis - Chryseobacterium joostei
KEGG pathway cjt00906
Organism: Chryseobacterium joostei (Prokaryotes > Bacteria > Bacteroidota > Chryseobacterium)
Projected from a reference pathway through KEGG orthologs, so not all of it need apply to this organism.
Class: Metabolism > Metabolism of terpenoids and polyketides

## Lycopene biosynthesis, geranylgeranyl-PP => lycopene (module M00097, complete in this genome)
1) Geranylgeranyl diphosphate => Prephytoene diphosphate. 2 Geranylgeranyl diphosphate <=> Diphosphate + Prephytoene diphosphate (R02065, EC 2.5.1.32). Catalysed by 15-cis-phytoene synthase: EG359_04960.
2) Prephytoene diphosphate => 15-cis-Phytoene. Prephytoene diphosphate <=> Diphosphate + 15-cis-Phytoene (R04218, EC 2.5.1.32). Catalysed by 15-cis-phytoene synthase: EG359_04960.
3) 15-cis-Phytoene => 15,9'-dicis-Phytofluene. Reaction R09653. No gene is listed for this step.
4) 15,9'-dicis-Phytofluene => 9,15,9'-tricis-zeta-Carotene. Reaction R09654. No gene is listed for this step.
5) 9,15,9'-tricis-zeta-Carotene => 9,9'-dicis-zeta-Carotene. Reaction R09655. No gene is listed for this step.
6) 9,9'-dicis-zeta-Carotene => 7,9,9'-tricis-Neurosporene. Reaction R09656. No gene is listed for this step.
7) 7,9,9'-tricis-Neurosporene => 7,9,7',9'-tetracis-Lycopene. Reaction R09658. No gene is listed for this step.
8) 7,9,7',9'-tetracis-Lycopene => Lycopene. Reaction R07512. No gene is listed for this step.
9) From the product of step 2: 15-cis-Phytoene => all-trans-Phytofluene. 15-cis-Phytoene + Acceptor <=> all-trans-Phytofluene + Reduced acceptor (R09692, EC 1.3.99.28, 1.3.99.29, 1.3.99.31). Catalysed by phytoene desaturase: crtI (EG359_04965).
10) all-trans-Phytofluene => all-trans-zeta-Carotene. all-trans-Phytofluene + Acceptor <=> all-trans-zeta-Carotene + Reduced acceptor (R04787, EC 1.3.99.28, 1.3.99.29, 1.3.99.31). Catalysed by phytoene desaturase: crtI.
11) all-trans-zeta-Carotene => all-trans-Neurosporene. all-trans-zeta-Carotene + Reduced acceptor + Oxygen <=> all-trans-Neurosporene + 2 H2O + Acceptor (R04798, EC 1.3.99.26, 1.3.99.28, 1.3.99.31). Catalysed by phytoene desaturase: crtI.
12) all-trans-Neurosporene => Lycopene. all-trans-Neurosporene + Reduced acceptor + Oxygen <=> Lycopene + Acceptor + 2 H2O (R04800, EC 1.3.99.26, 1.3.99.31). Catalysed by phytoene desaturase: crtI.

## Zeaxanthin biosynthesis, lycopene => beta-carotene => zeaxanthin (module M01045, partly present)
1) Lycopene => gamma-Carotene. Reaction R05341. No gene is listed for this step.
2) gamma-Carotene => beta-Carotene. Reaction R03824. No gene is listed for this step.
3) beta-Carotene => beta-Cryptoxanthin. beta-Carotene + 2 Reduced ferredoxin + H+ + Oxygen <=> beta-Cryptoxanthin + 2 Oxidized ferredoxin + H2O (R07558, EC 1.14.15.24). Catalysed by beta-carotene 3-hydroxylase: EG359_04950.
4) beta-Cryptoxanthin => Zeaxanthin. beta-Cryptoxanthin + 2 Reduced ferredoxin + H+ + Oxygen <=> Zeaxanthin + 2 Oxidized ferredoxin + H2O (R07559, EC 1.14.15.24). Catalysed by beta-carotene 3-hydroxylase: EG359_04950.

## Further reactions
* alpha-Carotene => Zeinoxanthin. alpha-Carotene + 2 Reduced ferredoxin + H+ + Oxygen <=> Zeinoxanthin + 2 Oxidized ferredoxin + H2O (R07530, EC 1.14.15.24). Catalysed by beta-carotene 3-hydroxylase: EG359_04950.
* Canthaxanthin => Phoenicoxanthin. Canthaxanthin + 2 Reduced ferredoxin + H+ + Oxygen <=> Phoenicoxanthin + 2 Oxidized ferredoxin + H2O (R07568, EC 1.14.15.24). Catalysed by beta-carotene 3-hydroxylase: EG359_04950.
* Phoenicoxanthin => Astaxanthin. Phoenicoxanthin + 2 Reduced ferredoxin + H+ + Oxygen <=> Astaxanthin + 2 Oxidized ferredoxin + H2O (R07572, EC 1.14.15.24). Catalysed by beta-carotene 3-hydroxylase: EG359_04950.
* Prephytoene diphosphate => 15-cis-Phytoene. Prephytoene diphosphate <=> all-trans-Phytoene + Diphosphate (R07270, EC 2.5.1.32). Catalysed by 15-cis-phytoene synthase: EG359_04960.
* alpha-Cryptoxanthin => Lutein. alpha-Cryptoxanthin + 2 Reduced ferredoxin + H+ + Oxygen <=> Lutein + 2 Oxidized ferredoxin + H2O (R07851, EC 1.14.15.24). Catalysed by beta-carotene 3-hydroxylase: EG359_04950.
* Echinenone => 3'-Hydroxyechinenone. Echinenone + 2 Reduced ferredoxin + H+ + Oxygen <=> 3'-Hydroxyechinenone + 2 Oxidized ferredoxin + H2O (R07561, EC 1.14.15.24). Catalysed by beta-carotene 3-hydroxylase: EG359_04950.
* 3'-Hydroxyechinenone => Adonixanthin. 3'-Hydroxyechinenone + 2 Reduced ferredoxin + H+ + Oxygen <=> Adonixanthin + 2 Oxidized ferredoxin + H2O (R07569, EC 1.14.15.24). Catalysed by beta-carotene 3-hydroxylase: EG359_04950.
* Echinenone => 3-Hydroxyechinenone. Echinenone + 2 Reduced ferredoxin + H+ + Oxygen <=> 3-Hydroxyechinenone + 2 Oxidized ferredoxin + H2O (R07562, EC 1.14.15.24). Catalysed by beta-carotene 3-hydroxylase: EG359_04950.
* 3-Hydroxyechinenone => Adonixanthin. 3-Hydroxyechinenone + 2 Reduced ferredoxin + H+ + Oxygen <=> Adonixanthin + 2 Oxidized ferredoxin + H2O (R07570, EC 1.14.15.24). Catalysed by beta-carotene 3-hydroxylase: EG359_04950.

## Modules complete in this genome
* Lycopene biosynthesis, geranylgeranyl-PP => lycopene (M00097)
